DUMP biosynthesis in Agreia pratensis

Class: Pyrimidine metabolism. Proteins placed by automatic annotation (unreviewed entries).

Sub-pathway: dUMP from dCTP
Step 1 of 1: dCTP deaminase (dUMP-forming) (EC 3.5.4.30). Genes: dcd (SAMN06296010_1377, A0A1X7JFV3)
  dCTP + 2 H2O = dUMP + NH4(+) + diphosphate [RHEA:19205]

Sub-pathway: dUMP from dCTP (dUTP route)
Step 2 of 2: dUTP diphosphatase (EC 3.6.1.23). Genes: dut (SAMN06296010_2277, A0A1X7K8Y2)
  dUTP + H2O = dUMP + diphosphate + H(+) [RHEA:10248]
